One subsystem of Gut microbiome atlas model msp_0632, a genome-scale metabolic model of unclassified Ruminococcaceae (metagenomic species pangenome msp_0632): 4 reactions.
The model file names no subsystems; reactions are grouped by the subsystem or pathway that their identifiers have in BiGG, VMH, KEGG or MetaCyc, so a group may be only a fragment of its pathway.

reaction | equation | compartment | EC | gene rule | PMID
rxn03644 | D-arabino-6-Phospho-hex-3-ulose <-> D-fructose-6-phosphate | cytosol | 5.-.-.- | - | -
ATP:D-fructose-6-phosphate 1-phosphotransferase | ATP + D-fructose-6-phosphate -> ADP + D-fructose-1,6-bisphosphate | cytosol | 2.7.1.11 | - | -
D-Fructose-1,6-bisphosphate 1-phosphohydrolase | H2O + D-fructose-1,6-bisphosphate -> Phosphate + H+ + D-fructose-6-phosphate | cytosol | 3.1.3.11 | - | -
D-Fructose-1,6-bisphosphate D-glyceraldehyde-3-phosphate-lyase | D-fructose-1,6-bisphosphate <-> Glycerone-phosphate + Glyceraldehyde3-phosphate | cytosol | 4.1.2.13 | - | -

Subsystem: Methane metabolism